Pathway: Cysteine and methionine metabolism - Streptomyces angustmyceticus
KEGG pathway sanu00270
Organism: Streptomyces angustmyceticus (Prokaryotes > Bacteria > Actinomycetota > Streptomyces)
Projected from a reference pathway through KEGG orthologs, so not all of it need apply to this organism.
Class: Metabolism > Amino acid metabolism

Methionine degradation (module M00035, complete in this genome)
Step 1: L-Methionine => S-Adenosyl-L-methionine. Orthophosphate + Diphosphate + S-Adenosyl-L-methionine <=> ATP + L-Methionine + H2O (R00177, EC 2.5.1.6). Catalysed by S-adenosylmethionine synthetase: metK (K7396_29700), metK (K7396_04570).
Step 2: S-Adenosyl-L-methionine => S-Adenosyl-L-homocysteine. S-Adenosyl-L-methionine + DNA cytosine <=> S-Adenosyl-L-homocysteine + 5-Methylcytosine in DNA (R04858, EC 2.1.1.37). Catalysed by DNA (cytosine-5)-methyltransferase 1: K7396_16190, K7396_02940.
Step 3: S-Adenosyl-L-homocysteine => L-Homocysteine. S-Adenosyl-L-homocysteine + H2O <=> Adenosine + L-Homocysteine (R00192, EC 3.13.2.1). Catalysed by adenosylhomocysteinase: ahcY (K7396_22235), K7396_00335, ahcY (K7396_04565).
Step 4: L-Serine + L-Homocysteine => L-Cystathionine. L-Serine + L-Homocysteine <=> L-Cystathionine + H2O (R01290, EC 4.2.1.22). Catalysed by cystathionine beta-synthase: K7396_21895.

Methionine biosynthesis, aspartate => homoserine => methionine (module M00017, partly present)
Step 1: L-Aspartate => 4-Phospho-L-aspartate. ATP + L-Aspartate <=> ADP + 4-Phospho-L-aspartate (R00480, EC 2.7.2.4). Catalysed by aspartate kinase: K7396_16600.
Step 2: 4-Phospho-L-aspartate => L-Aspartate 4-semialdehyde. L-Aspartate 4-semialdehyde + Orthophosphate + NADP+ <=> 4-Phospho-L-aspartate + NADPH + H+ (R02291, EC 1.2.1.11). Catalysed by aspartate-semialdehyde dehydrogenase: K7396_16595, K7396_23820.
Step 3: L-Aspartate 4-semialdehyde <=> L-Homoserine. L-Homoserine + NAD+ <=> L-Aspartate 4-semialdehyde + NADH + H+ (R01773, EC 1.1.1.3). Catalysed by homoserine dehydrogenase: K7396_11605. Alternatively: L-Homoserine + NADP+ <=> L-Aspartate 4-semialdehyde + NADPH + H+ (R01775, EC 1.1.1.3). Catalysed by homoserine dehydrogenase: K7396_11605.
Step 4: L-Homoserine <=> O-Succinyl-L-homoserine. Reaction R01777. No gene is listed for this step.
Step 5: O-Succinyl-L-homoserine => L-Cystathionine. O-Succinyl-L-homoserine + L-Cysteine <=> L-Cystathionine + Succinate (R03260, EC 2.5.1.48). Catalysed by cystathionine gamma-synthase: K7396_13385, K7396_31995.
Step 6: From the product of step 3: L-Homoserine => O-Phospho-L-homoserine. ATP + L-Homoserine <=> ADP + O-Phospho-L-homoserine (R01771, EC 2.7.1.39). Catalysed by homoserine kinase: thrB (K7396_11595).
Step 7: O-Phospho-L-homoserine => L-Cystathionine. Reaction R13363. No gene is listed for this step.
Step 8: L-Cystathionine => L-Homocysteine. L-Cystathionine + H2O <=> L-Homocysteine + Ammonia + Pyruvate (R01286, EC 4.4.1.13). Catalysed by cysteine-S-conjugate beta-lyase: K7396_32440.
Step 9: L-Homocysteine => L-Methionine. 5-Methyltetrahydrofolate + L-Homocysteine <=> Tetrahydrofolate + L-Methionine (R00946, EC 2.1.1.13). Catalysed by 5-methyltetrahydrofolate--homocysteine methyltransferase: metH (K7396_28695), metH (K7396_04575). Alternatively: 5-Methyltetrahydropteroyltri-L-glutamate + L-Homocysteine <=> Tetrahydropteroyltri-L-glutamate + L-Methionine (R04405, EC 2.1.1.14). Catalysed by 5-methyltetrahydropteroyltriglutamate--homocysteine methyltransferase: metE (K7396_08135).

Further reactions
S-Adenosylmethioninamine => 5'-Methylthioadenosine. S-Adenosylmethioninamine + Putrescine <=> 5'-Methylthioadenosine + Spermidine (R01920, EC 2.5.1.16). Catalysed by spermidine synthase: K7396_18935.
5'-Methylthioadenosine => S-Methyl-5-thio-D-ribose 1-phosphate. 5'-Methylthioadenosine + Orthophosphate <=> Adenine + S-Methyl-5-thio-D-ribose 1-phosphate (R01402, EC 2.4.2.28). Catalysed by 5'-methylthioadenosine phosphorylase: K7396_21215; purine-nucleoside/S-methyl-5'-thioadenosine phosphorylase / adenosine deaminase: pgeF (K7396_26540).
S-Methyl-5-thio-D-ribose 1-phosphate <=> S-Methyl-5-thio-D-ribulose 1-phosphate (R04420, EC 5.3.1.23). Catalysed by methylthioribose-1-phosphate isomerase: mtnA (K7396_22300).
L-Cystathionine <=> L-Cysteine. L-Cystathionine + H2O <=> L-Cysteine + Ammonia + 2-Oxobutanoate (R01001, EC 4.4.1.1). Catalysed by cystathionine gamma-lyase: K7396_17490.
O-Acetyl-L-serine + Hydrogen sulfide => L-Cysteine. O-Acetyl-L-serine + Hydrogen sulfide <=> L-Cysteine + Acetate (R00897, EC 2.5.1.47). Catalysed by cysteine synthase: K7396_30175.
5'-Methylthioadenosine => 5'-S-Methyl-5'-thioinosine. 5'-Methylthioadenosine + H2O <=> 5'-S-Methyl-5'-thioinosine + Ammonia (R09660, EC 3.5.4.31). Catalysed by 5-methylthioadenosine/S-adenosylhomocysteine deaminase: K7396_16920, K7396_34740.
L-Homocysteine => L-Methionine. S-Methyl-L-methionine + L-Homocysteine <=> 2 L-Methionine (R11063, EC 2.1.1.10). Catalysed by homocysteine S-methyltransferase: mmuM (K7396_05590).
S-Inosyl-L-homocysteine => S-Adenosyl-L-homocysteine. S-Adenosyl-L-homocysteine + H2O <=> S-Inosyl-L-homocysteine + Ammonia (R00193, EC 3.5.4.28). Catalysed by 5-methylthioadenosine/S-adenosylhomocysteine deaminase: K7396_16920, K7396_34740.
O-Acetyl-L-homoserine => L-Homocysteine. O-Acetyl-L-homoserine + Thiosulfate + Thioredoxin + H+ <=> L-Homocysteine + Sulfite + Thioredoxin disulfide + Acetate (R02026). Catalysed by cystathionine gamma-synthase: K7396_13385, K7396_31995.
O-Acetyl-L-homoserine => L-Cystathionine. O-Acetyl-L-homoserine + L-Cysteine <=> L-Cystathionine + Acetate (R03217, EC 2.5.1.48). Catalysed by cystathionine gamma-synthase: K7396_13385, K7396_31995.
O-Succinyl-L-homoserine => 2-Oxobutanoate. O-Succinyl-L-homoserine + H2O <=> 2-Oxobutanoate + Succinate + Ammonia (R00999, EC 2.5.1.48). Catalysed by cystathionine gamma-synthase: K7396_13385, K7396_31995.
2-Oxobutanoate <=> (S)-2-Aminobutanoate. (S)-2-Aminobutanoate + 2-Oxoglutarate <=> 2-Oxobutanoate + L-Glutamate (R10991, EC 2.6.1.42). Catalysed by branched-chain amino acid aminotransferase: K7396_10675, K7396_29340.
(S)-2-Aminobutanoate => gamma-L-Glutamyl-L-2-aminobutyrate. ATP + L-Glutamate + (S)-2-Aminobutanoate <=> ADP + Orthophosphate + gamma-L-Glutamyl-L-2-aminobutyrate (R10993, EC 6.3.2.2). Catalysed by glutamate---cysteine ligase: egtA (K7396_05815).
O-Succinyl-L-homoserine => L-Homocysteine. O-Succinyl-L-homoserine + Hydrogen sulfide <=> L-Homocysteine + Succinate (R01288, EC 2.5.1.48). Catalysed by cystathionine gamma-synthase: K7396_13385, K7396_31995.
L-Cysteine <=> Pyruvate. L-Cysteine + H2O <=> Hydrogen sulfide + Pyruvate + Ammonia (R00782, EC 4.4.1.1, 4.4.1.13). Catalysed by cystathionine gamma-lyase: K7396_17490; cysteine-S-conjugate beta-lyase: K7396_32440.
3-Sulfino-L-alanine => 3-Sulfinylpyruvate. 3-Sulfino-L-alanine + 2-Oxoglutarate <=> 3-Sulfinylpyruvate + L-Glutamate (R02619, EC 2.6.1.1). Catalysed by aspartate aminotransferase: K7396_20130.
Mercaptopyruvate => Pyruvate. Mercaptopyruvate + Thioredoxin <=> Hydrogen sulfide + Pyruvate + Thioredoxin disulfide (R03105, EC 2.8.1.2). Catalysed by thiosulfate/3-mercaptopyruvate sulfurtransferase: K7396_09250, K7396_15305.
L-Cysteine <=> Mercaptopyruvate. L-Cysteine + 2-Oxoglutarate <=> Mercaptopyruvate + Glutamate (R00896, EC 2.6.1.1). Catalysed by aspartate aminotransferase: K7396_20130.
L-Cysteate <=> 3-Sulfopyruvate. L-Cysteate + 2-Oxoglutarate <=> 3-Sulfopyruvate + L-Glutamate (R02433, EC 2.6.1.1). Catalysed by aspartate aminotransferase: K7396_20130.
D-Cysteine => Pyruvate. D-Cysteine + H2O <=> Hydrogen sulfide + Ammonia + Pyruvate (R01874, EC 4.4.1.15). Catalysed by D-cysteine desulfhydrase: K7396_01715.
L-Cystine => Thiocysteine. L-Cystine + H2O <=> Pyruvate + Ammonia + Thiocysteine (R02408, EC 4.4.1.1, 4.4.1.13). Catalysed by cystathionine gamma-lyase: K7396_17490; cysteine-S-conjugate beta-lyase: K7396_32440.
L-Serine => Dehydroalanine. L-Serine <=> Dehydroalanine + H2O (R00590, EC 4.3.1.17). Catalysed by L-serine dehydratase: K7396_11050.
O-Phospho-L-serine <=> 3-Phosphonooxypyruvate. O-Phospho-L-serine + 2-Oxoglutarate <=> 3-Phosphonooxypyruvate + L-Glutamate (R04173, EC 2.6.1.52). Catalysed by phosphoserine aminotransferase: serC (K7396_14665).
3-Phosphonooxypyruvate <=> 3-Phospho-D-glycerate. 3-Phospho-D-glycerate + NAD+ <=> 3-Phosphonooxypyruvate + NADH + H+ (R01513, EC 1.1.1.95). Catalysed by D-3-phosphoglycerate dehydrogenase / 2-oxoglutarate reductase: serA (K7396_10725).
O-Phospho-L-serine => L-Cysteine. O-Phospho-L-serine + Hydrogen sulfide <=> L-Cysteine + Orthophosphate (R07274, EC 2.5.1.47). Catalysed by cysteine synthase: K7396_30175.
O-Phospho-L-serine => S-Sulfo-L-cysteine. O-Phospho-L-serine + Thiosulfate <=> S-Sulfo-L-cysteine + Orthophosphate (R12092, EC 2.8.5.1). Catalysed by S-sulfo-L-cysteine synthase (3-phospho-L-serine-dependent): K7396_35040.
1-Aminocyclopropane-1-carboxylate => 2-Oxobutanoate. 1-Aminocyclopropane-1-carboxylate + H2O <=> 2-Oxobutanoate + Ammonia (R00997, EC 3.5.99.7). Catalysed by 1-aminocyclopropane-1-carboxylate deaminase: K7396_12030.
(2R)-3-Sulfolactate <=> 3-Sulfopyruvate. (2R)-3-Sulfolactate + NAD+ <=> 3-Sulfopyruvate + NADH + H+ (R07136, EC 1.1.1.37). Catalysed by malate dehydrogenase: K7396_14160.

Modules complete in this genome
Methionine degradation (M00035)
Cysteine biosynthesis, homocysteine + serine => cysteine (M00338)
